A KEGG organism pathway
Organism: Encephalitozoon hellem (Eukaryotes > Fungi > Fungi incertae sedis > Microsporidia)
Genes are placed on KEGG's reference pathway by orthology. The organism may not use every step.

[Reactions]
1-Phosphatidyl-D-myo-inositol => (GlcNAc)1 (Ino-P)1. UDP-N-acetyl-D-glucosamine + 1-Phosphatidyl-D-myo-inositol <=> UDP + G00143 (R05916, EC 2.4.1.198). Catalysed by phosphatidylinositol N-acetylglucosaminyltransferase subunit A: EHEL_091480; phosphatidylinositol N-acetylglucosaminyltransferase subunit C: EHEL_031160.
(GlcNAc)1 (Ino-P)1 => (GlcN)1 (Ino-P)1. G00143 + H2O <=> G00144 + Acetate (R05917, EC 3.5.1.89). Catalysed by N-acetylglucosaminylphosphatidylinositol deacetylase: EHEL_080220.
(GlcN)1 (Ino-P)1 => (GlcN)1 (Ino(acyl)-P)1. G00144 + Palmitoyl-CoA <=> G00145 + CoA (R05918, EC 2.3.-.-). Catalysed by glucosaminylphosphatidylinositol acyltransferase: EHEL_050770, EHEL_090040.
(GlcN)1 (Ino(acyl)-P)1 (Man)1 <=> (GlcN)1 (Ino(acyl)-P)1 (Man)2. G00146 + Dolichyl phosphate D-mannose <=> G13128 + Dolichyl phosphate (R12350, EC 2.4.1.-). Catalysed by GPI mannosyltransferase 2: EHEL_091120.
(GlcN)1 (Ino(acyl)-P)1 (Man)3 (EtN)1 (P)1 => (GlcN)1 (Ino(acyl)-P)1 (Man)3 (EtN)2 (P)2. Phosphatidylethanolamine + G00149 <=> 1,2-Diacyl-sn-glycerol + G13044 (R08107, EC 2.7.-.-). Catalysed by GPI ethanolamine phosphate transferase 3 subunit O: EHEL_070270.
C22963 => C22964. C22963 + H2O <=> C22964 + Unsaturated fatty acid (R13394, EC 3.1.1.-). Catalysed by post-GPI attachment to proteins factor 3: EHEL_091520.
(GlcN)1 (Ino(acyl)-P)1 (Man)4 (EtN)1 (P)1 + Phosphatidylethanolamine => (GlcN)1 (Ino(acyl)-P)1 (Man)4 (EtN)2 (P)2. Phosphatidylethanolamine + G00140 <=> 1,2-Diacyl-sn-glycerol + G00141 (R05923, EC 2.7.-.-). Catalysed by GPI ethanolamine phosphate transferase 3 subunit O: EHEL_070270.
C22966 => C22967. C22966 + H2O <=> C22967 + Unsaturated fatty acid (R13395, EC 3.1.1.-). Catalysed by post-GPI attachment to proteins factor 3: EHEL_091520.

[Other genes on the map]
EHEL_091060: glycosylphosphatidylinositol transamidase subunit GPI8 [K05290]

Name of this pathway: Glycosylphosphatidylinositol (GPI)-anchor biosynthesis - Encephalitozoon hellem
KEGG pathway ehe00563
Class: Metabolism > Glycan biosynthesis and metabolism
